A KEGG organism pathway
Organism: Boseongicola sp. MH-Pat-all_autometa_1-3 (Prokaryotes > Bacteria > Alphaproteobacteria > Boseongicola)
Genes are placed on KEGG's reference pathway by orthology. The organism may not use every step.
Only part of this genome's gene assignments is listed here.

Reaction sequence 1 (genes listed for only part of it):
1) Cob(II)yrinate a,c diamide => Adenosyl cobyrinate a,c diamide. 2 ATP + 2 Cob(II)yrinate a,c diamide + [Reduced NADPH---hemoprotein reductase] <=> 2 Triphosphate + 2 Adenosyl cobyrinate a,c diamide + [Oxidized NADPH---hemoprotein reductase] (R12184, EC 2.5.1.17). Catalysed by cob(I)alamin adenosyltransferase: cobO (GKR98_02140).
2) Adenosyl cobyrinate a,c diamide => Adenosyl cobyrinate hexaamide. Reaction R05225.
3) Adenosyl cobyrinate hexaamide => Adenosyl cobinamide. ATP + Adenosyl cobyrinate hexaamide + (R)-1-Aminopropan-2-ol <=> ADP + Orthophosphate + Adenosyl cobinamide (R07302, EC 6.3.1.10). Catalysed by adenosylcobinamide-phosphate synthase: cobD (GKR98_02160).
4) Adenosyl cobinamide => Adenosyl cobinamide phosphate. Adenosyl cobinamide + ATP <=> Adenosyl cobinamide phosphate + ADP (R05221, EC 2.7.1.156). Catalysed by adenosylcobinamide kinase / adenosylcobinamide-phosphate guanylyltransferase: cobU (GKR98_02165). Alternatively: Adenosyl cobinamide + GTP <=> Adenosyl cobinamide phosphate + GDP (R06558, EC 2.7.1.156). Catalysed by adenosylcobinamide kinase / adenosylcobinamide-phosphate guanylyltransferase: cobU.
Alternative to steps 3-4: Adenosyl cobyrinate hexaamide => Adenosyl cobinamide phosphate. Adenosyl cobyrinate hexaamide + D-1-Aminopropan-2-ol O-phosphate + ATP <=> Adenosyl cobinamide phosphate + ADP + Orthophosphate (R06529, EC 6.3.1.10). Catalysed by adenosylcobinamide-phosphate synthase: cobD.
5) Adenosyl cobinamide phosphate => Adenosine-GDP-cobinamide. Adenosyl cobinamide phosphate + GTP <=> Adenosine-GDP-cobinamide + Diphosphate (R05222, EC 2.7.7.62). Catalysed by adenosylcobinamide kinase / adenosylcobinamide-phosphate guanylyltransferase: cobU.
6) New starting compound: Dimethylbenzimidazole => N1-(5-Phospho-alpha-D-ribosyl)-5,6-dimethylbenzimidazole. Nicotinate D-ribonucleotide + Dimethylbenzimidazole <=> Nicotinate + N1-(5-Phospho-alpha-D-ribosyl)-5,6-dimethylbenzimidazole + H+ (R04148, EC 2.4.2.21). Catalysed by nicotinate-nucleotide--dimethylbenzimidazole phosphoribosyltransferase: cobT (GKR98_02135).
7) N1-(5-Phospho-alpha-D-ribosyl)-5,6-dimethylbenzimidazole => alpha-Ribazole. Reaction R04594.
8) Adenosine-GDP-cobinamide + alpha-Ribazole => Cobamide coenzyme. Cobamide coenzyme + GMP <=> Adenosine-GDP-cobinamide + alpha-Ribazole (R05223, EC 2.7.8.26). Catalysed by adenosylcobinamide-GDP ribazoletransferase: cobS (GKR98_02130).

Reaction sequence 2 (genes listed for only part of it):
1) L-Glutamate => L-Glutamyl-tRNA(Glu). Reaction R05578.
2) L-Glutamyl-tRNA(Glu) => (S)-4-Amino-5-oxopentanoate. Reaction R04109.
3) (S)-4-Amino-5-oxopentanoate => 5-Aminolevulinate. 5-Aminolevulinate <=> (S)-4-Amino-5-oxopentanoate (R02272, EC 5.4.3.8). Catalysed by glutamate-1-semialdehyde 2,1-aminomutase: GKR98_13455, GKR98_14055.
4) 5-Aminolevulinate => Porphobilinogen. 2 5-Aminolevulinate <=> Porphobilinogen + 2 H2O (R00036, EC 4.2.1.24). Catalysed by porphobilinogen synthase: hemB (GKR98_04655).
5) Porphobilinogen => Hydroxymethylbilane. 4 Porphobilinogen + H2O <=> Hydroxymethylbilane + 4 Ammonia (R00084, EC 2.5.1.61). Catalysed by hydroxymethylbilane synthase: hemC (GKR98_12280).
6) Hydroxymethylbilane => Uroporphyrinogen III. Reaction R03165.
7) Uroporphyrinogen III => Coproporphyrinogen III. Reaction R03197.
8) Coproporphyrinogen III => Protoporphyrinogen IX. Coproporphyrinogen III + Oxygen <=> Protoporphyrinogen IX + 2 CO2 + 2 H2O (R03220, EC 1.3.3.3). Catalysed by coproporphyrinogen III oxidase: hemF (GKR98_15845). Alternatively: Coproporphyrinogen III + 2 S-Adenosyl-L-methionine <=> Protoporphyrinogen IX + 2 CO2 + 2 L-Methionine + 2 5'-Deoxyadenosine (R06895, EC 1.3.98.3). Catalysed by oxygen-independent coproporphyrinogen III oxidase: hemN (GKR98_15115).
9) Protoporphyrinogen IX => Protoporphyrin. Protoporphyrinogen IX + 3 Acceptor <=> Protoporphyrin + 3 Reduced acceptor (R12605, EC 1.3.99.-). Catalysed by protoporphyrinogen IX oxidase: hemJ (GKR98_14730).
10) Protoporphyrin => Heme. Reaction R00310.

Reaction sequence 3 (genes listed for only part of it):
1) L-Glutamyl-tRNA(Glu) => (S)-4-Amino-5-oxopentanoate. Reaction R04109.
2) (S)-4-Amino-5-oxopentanoate => 5-Aminolevulinate. Reaction R02272 (GKR98_13455, GKR98_14055), as in step 3 of reaction sequence 2.
3) 5-Aminolevulinate => Porphobilinogen. Reaction R00036 (hemB), as in step 4 of reaction sequence 2.
4) Porphobilinogen => Hydroxymethylbilane. Reaction R00084 (hemC), as in step 5 of reaction sequence 2.
5) Hydroxymethylbilane => Uroporphyrinogen III. Reaction R03165.
6) Uroporphyrinogen III => Precorrin 2. 2 S-Adenosyl-L-methionine + Uroporphyrinogen III <=> 2 S-Adenosyl-L-homocysteine + Precorrin 2 (R03194, EC 2.1.1.107). Catalysed by uroporphyrin-III C-methyltransferase / precorrin-2 dehydrogenase / sirohydrochlorin ferrochelatase: cobA (GKR98_05810); uroporphyrin-III C-methyltransferase: cobA (GKR98_11000).
7) Precorrin 2 => Sirohydrochlorin. Precorrin 2 + NAD+ <=> Sirohydrochlorin + NADH + H+ (R03947, EC 1.3.1.76). Catalysed by uroporphyrin-III C-methyltransferase / precorrin-2 dehydrogenase / sirohydrochlorin ferrochelatase: cobA.
8) Sirohydrochlorin => Siroheme. Siroheme + 2 H+ <=> Fe2+ + Sirohydrochlorin (R02864, EC 4.99.1.4). Catalysed by uroporphyrin-III C-methyltransferase / precorrin-2 dehydrogenase / sirohydrochlorin ferrochelatase: cobA.

Further reactions:
Cobalt-factor III => Cobalt-precorrin 4. S-Adenosyl-L-methionine + Cobalt-factor III + Reduced acceptor <=> S-Adenosyl-L-homocysteine + Cobalt-precorrin 4 + Acceptor (R11580, EC 2.1.1.272). Catalysed by precorrin-3B C17-methyltransferase / cobalt-factor III methyltransferase: cobJ (GKR98_10970).
Cobalt-precorrin 4 => Cobalt-precorrin 5A. Cobalt-precorrin 4 + S-Adenosyl-L-methionine <=> Cobalt-precorrin 5A + S-Adenosyl-L-homocysteine (R05810, EC 2.1.1.271). Catalysed by precorrin-4/cobalt-precorrin-4 C11-methyltransferase: cobM (GKR98_10990).
Cobalt-dihydro-precorrin 6 => Cobalt-precorrin 7. Cobalt-dihydro-precorrin 6 + S-Adenosyl-L-methionine <=> Cobalt-precorrin 7 + S-Adenosyl-L-homocysteine + CO2 (R07774, EC 2.1.1.196). Catalysed by precorrin-6B C5,15-methyltransferase / cobalt-precorrin-6B C5,C15-methyltransferase: cbiE (GKR98_10980).
Cobalt-precorrin 7 => Cobalt-precorrin 8. Cobalt-precorrin 7 + S-Adenosyl-L-methionine <=> Cobalt-precorrin 8 + S-Adenosyl-L-homocysteine (R07775, EC 2.1.1.289). Catalysed by precorrin-6B C5,15-methyltransferase / cobalt-precorrin-6B C5,C15-methyltransferase: cbiE.
Precorrin 3B => Precorrin 4. S-Adenosyl-L-methionine + Precorrin 3B <=> S-Adenosyl-L-homocysteine + Precorrin 4 (R05180, EC 2.1.1.131). Catalysed by precorrin-3B C17-methyltransferase / cobalt-factor III methyltransferase: cobJ.
Precorrin 4 => Precorrin 5. S-Adenosyl-L-methionine + Precorrin 4 <=> S-Adenosyl-L-homocysteine + Precorrin 5 (R05181, EC 2.1.1.133). Catalysed by precorrin-4/cobalt-precorrin-4 C11-methyltransferase: cobM.
Precorrin 6Y => Precorrin 8X. 2 S-Adenosyl-L-methionine + Precorrin 6Y <=> 2 S-Adenosyl-L-homocysteine + Precorrin 8X + CO2 (R05149, EC 2.1.1.132). Catalysed by precorrin-6B C5,15-methyltransferase / cobalt-precorrin-6B C5,C15-methyltransferase: cbiE.
Hydrogenobyrinate a,c diamide => Cob(II)yrinate a,c diamide. Hydrogenobyrinate a,c diamide + Cobalt ion + ATP + H2O <=> Cob(II)yrinate a,c diamide + Orthophosphate + ADP + H+ (R05227, EC 6.6.1.2). Catalysed by cobaltochelatase CobN: cobN (GKR98_10950); cobaltochelatase CobS: cobS (GKR98_07780); cobaltochelatase CobT: cobT (GKR98_07785).
Glycine => 5-Aminolevulinate. Succinyl-CoA + Glycine <=> 5-Aminolevulinate + CoA + CO2 (R00830, EC 2.3.1.37). Catalysed by 5-aminolevulinate synthase: hemA (GKR98_04155).
Cob(I)yrinate a,c diamide => Adenosyl cobyrinate a,c diamide. Cob(I)yrinate a,c diamide + ATP <=> Adenosyl cobyrinate a,c diamide + Triphosphate (R05220, EC 2.5.1.17). Catalysed by cob(I)alamin adenosyltransferase: cobO.
Cob(I)alamin => Cobamide coenzyme. ATP + Cob(I)alamin <=> Triphosphate + Cobamide coenzyme (R01492, EC 2.5.1.17). Catalysed by cob(I)alamin adenosyltransferase: cobO.
Cobinamide => Adenosyl cobinamide. ATP + Cobinamide <=> Triphosphate + Adenosyl cobinamide (R07268, EC 2.5.1.17). Catalysed by cob(I)alamin adenosyltransferase: cobO.

Name of this pathway: Porphyrin metabolism - Boseongicola sp. MH-Pat-all_autometa_1-3
KEGG pathway bosg00860
Class: Metabolism > Metabolism of cofactors and vitamins

Modules complete in this genome:
Cobalamin biosynthesis, cobyrinate a,c-diamide => cobalamin (M00122)
